Pathway: O-Antigen repeat unit biosynthesis - Peribacillus muralis
KEGG pathway bmur00542
Organism: Peribacillus muralis (Prokaryotes > Bacteria > Bacilli > Peribacillus)
The steps and any description are KEGG's general ones. This genome's genes are matched to them by orthology.
Class: Metabolism > Glycan biosynthesis and metabolism

Genes
ABE28_022510: undecaprenyl-phosphate alpha-N-acetylglucosaminyl 1-phosphate transferase [K02851; EC 2.7.8.33, 2.7.8.35]
